Organism: Selaginella moellendorffii
Source: MapMan bin assignment (PLAZA 5.0)

Genes assigned to this bin (1):
- SMO270G0058

MapMan bin: Cell wall organisation > cellulose > cellulose synthase complex (CSC) > microtubule-dependent CSC insertion > matrix polysaccharide-trafficking kinesin (FRA)
Identifier: 21.1.1.4.4
Parent bin: Cell wall organisation > cellulose > cellulose synthase complex (CSC) > microtubule-dependent CSC insertion
